gluconeogenesis II (Methanobacterium thermoautotrophicum) in Ectocarpus crouaniorum
Subsystem of 16bestgem Ectocarpus crouaniorum 2c MALE, a genome-scale metabolic model of Ectocarpus crouaniorum. It holds 9 reactions and 54 genes.

1. 2-Phospho-D-glycerate hydro-lyase (2PGADEHYDRAT-RXN)
   2-phospho-D-glycerate <=> phosphoenolpyruvate + H2O  (cytosol)
   Genes: (E_crouaniorum_2c_M_contig35_10721_1) or (E_crouaniorum_2c_M_contig2_5412_1) or (E_crouaniorum_2c_M_contig9_17543_1) or (E_crouaniorum_2c_M_contig24_7406_1)

2. PEP carboxylase (PEPCARBOX-RXN)
   phosphoenolpyruvate + hydrogencarbonate => phosphate + oxaloacetate  (cytosol)
   Genes: (E_crouaniorum_2c_M_contig4_12181_1) or (E_crouaniorum_2c_M_contig28_8403_1)

3. ATP:pyruvate O2-phosphotransferase (PEPDEPHOS-RXN)
   H+ + phosphoenolpyruvate + ADP => pyruvate + ATP  (cytosol)
   Genes: (E_crouaniorum_2c_M_contig35_10723_1) or (E_crouaniorum_2c_M_contig1_83_1) or (E_crouaniorum_2c_M_contig21_6220_1) or (E_crouaniorum_2c_M_contig1_728_1) or (E_crouaniorum_2c_M_contig2_5130_1)

4. Pyruvate:carbon-dioxide ligase (ADP-forming) (PYRUVATE-CARBOXYLASE-RXN)
   pyruvate + hydrogencarbonate + ATP => H+ + oxaloacetate + ADP + phosphate  (cytosol)
   Genes: (E_crouaniorum_2c_M_contig17_3871_1) or (E_crouaniorum_2c_M_contig9_17238_1)

5. 2-Phospho-D-glycerate 2,3-phosphomutase (3PGAREARR-RXN)
   2-phospho-D-glycerate <=> 3-phospho-D-glycerate  (cytosol)
   Genes: (E_crouaniorum_2c_M_contig4_11692_1) or (E_crouaniorum_2c_M_contig17_3843_1 and E_crouaniorum_2c_M_contig17_3844_1) or (E_crouaniorum_2c_M_contig50_14404_1) or (E_crouaniorum_2c_M_contig5_13849_1 and E_crouaniorum_2c_M_contig16_3501_1) or (E_crouaniorum_2c_M_contig16_3501_1) or (E_crouaniorum_2c_M_contig34_10384_1) or (E_crouaniorum_2c_M_contig37_11214_1) or (E_crouaniorum_2c_M_contig2_5081_1) or (E_crouaniorum_2c_M_contig13_2349_1) or (E_crouaniorum_2c_M_contig97_17763_1) or (E_crouaniorum_2c_M_contig42_12630_1)

6. 1,6-Diphosphofructose aldolase (F16ALDOLASE-RXN)
   β-D-fructofuranose 1,6-bisphosphate <=> D-glyceraldehyde 3-phosphate + glycerone phosphate  (cytosol)
   Genes: (E_crouaniorum_2c_M_contig4_11742_1 and E_crouaniorum_2c_M_contig59_15190_1) or (E_crouaniorum_2c_M_contig25_7524_1) or (E_crouaniorum_2c_M_contig4_12145_1) or (E_crouaniorum_2c_M_contig20_5920_1) or (E_crouaniorum_2c_M_contig28_8361_1) or (E_crouaniorum_2c_M_contig28_8338_1) or (E_crouaniorum_2c_M_contig10_958_1) or (E_crouaniorum_2c_M_contig23_7129_1) or (E_crouaniorum_2c_M_contig4_11742_1) or (E_crouaniorum_2c_M_contig33_10023_1) or (E_crouaniorum_2c_M_contig59_15190_1) or (E_crouaniorum_2c_M_contig20_6017_1)

7. D-Glyceraldehyde-3-phosphate ketol-isomerase (TRIOSEPISOMERIZATION-RXN)
   D-glyceraldehyde 3-phosphate <=> glycerone phosphate  (cytosol)
   Genes: (E_crouaniorum_2c_M_contig25_7461_1) or (E_crouaniorum_2c_M_contig17_3785_1) or (E_crouaniorum_2c_M_contig3_9284_1) or (E_crouaniorum_2c_M_contig3_9114_1)

8. beta-D-Glucose 6-phosphate ketol-isomerase (PGLUCISOM-RXN)
   α-D-glucose 6-phosphate <=> β-D-fructofuranose 6-phosphate  (cytosol)
   Genes: (E_crouaniorum_2c_M_contig8_17032_1 and E_crouaniorum_2c_M_contig25_7684_1) or (E_crouaniorum_2c_M_contig22_6421_1) or (E_crouaniorum_2c_M_contig25_7684_1) or (E_crouaniorum_2c_M_contig8_17032_1) or (E_crouaniorum_2c_M_contig22_6649_1)

9. Carbonic acid hydro-lyase (RXN0-5224)
   hydrogencarbonate + H+ <=> CO2 + H2O  (cytosol)
   Genes: (E_crouaniorum_2c_M_contig44_12868_1) or (E_crouaniorum_2c_M_contig2_5599_1) or (E_crouaniorum_2c_M_contig17_3865_1) or (E_crouaniorum_2c_M_contig21_6146_1) or (E_crouaniorum_2c_M_contig50_14473_1) or (E_crouaniorum_2c_M_contig21_6146_1 and E_crouaniorum_2c_M_contig44_12868_1) or (E_crouaniorum_2c_M_contig56_14971_1 and E_crouaniorum_2c_M_contig14_2883_1 and E_crouaniorum_2c_M_contig66_16020_1 and E_crouaniorum_2c_M_contig2_5599_1 and E_crouaniorum_2c_M_contig66_16019_1) or (E_crouaniorum_2c_M_contig56_14971_1 and E_crouaniorum_2c_M_contig66_16020_1) or (E_crouaniorum_2c_M_contig14_2883_1) or (E_crouaniorum_2c_M_contig66_16019_1) or (E_crouaniorum_2c_M_contig2_5599_1 and E_crouaniorum_2c_M_contig14_2883_1) or (E_crouaniorum_2c_M_contig4_11965_1) or (E_crouaniorum_2c_M_contig2_5599_1 and E_crouaniorum_2c_M_contig14_2883_1 and E_crouaniorum_2c_M_contig56_14971_1 and E_crouaniorum_2c_M_contig66_16020_1)

Genes: E_crouaniorum_2c_M_contig35_10721_1, E_crouaniorum_2c_M_contig2_5412_1, E_crouaniorum_2c_M_contig9_17543_1, E_crouaniorum_2c_M_contig24_7406_1, E_crouaniorum_2c_M_contig4_11692_1, E_crouaniorum_2c_M_contig17_3843_1, E_crouaniorum_2c_M_contig17_3844_1, E_crouaniorum_2c_M_contig50_14404_1, E_crouaniorum_2c_M_contig5_13849_1, E_crouaniorum_2c_M_contig16_3501_1, E_crouaniorum_2c_M_contig34_10384_1, E_crouaniorum_2c_M_contig37_11214_1, E_crouaniorum_2c_M_contig2_5081_1, E_crouaniorum_2c_M_contig13_2349_1, E_crouaniorum_2c_M_contig97_17763_1, E_crouaniorum_2c_M_contig42_12630_1, E_crouaniorum_2c_M_contig4_11742_1, E_crouaniorum_2c_M_contig59_15190_1, E_crouaniorum_2c_M_contig25_7524_1, E_crouaniorum_2c_M_contig4_12145_1, E_crouaniorum_2c_M_contig20_5920_1, E_crouaniorum_2c_M_contig28_8361_1, E_crouaniorum_2c_M_contig28_8338_1, E_crouaniorum_2c_M_contig10_958_1, E_crouaniorum_2c_M_contig23_7129_1, E_crouaniorum_2c_M_contig33_10023_1, E_crouaniorum_2c_M_contig20_6017_1, E_crouaniorum_2c_M_contig4_12181_1, E_crouaniorum_2c_M_contig28_8403_1, E_crouaniorum_2c_M_contig35_10723_1, E_crouaniorum_2c_M_contig1_83_1, E_crouaniorum_2c_M_contig21_6220_1, E_crouaniorum_2c_M_contig1_728_1, E_crouaniorum_2c_M_contig2_5130_1, E_crouaniorum_2c_M_contig8_17032_1, E_crouaniorum_2c_M_contig25_7684_1, E_crouaniorum_2c_M_contig22_6421_1, E_crouaniorum_2c_M_contig22_6649_1, E_crouaniorum_2c_M_contig17_3871_1, E_crouaniorum_2c_M_contig9_17238_1, E_crouaniorum_2c_M_contig44_12868_1, E_crouaniorum_2c_M_contig2_5599_1, E_crouaniorum_2c_M_contig17_3865_1, E_crouaniorum_2c_M_contig21_6146_1, E_crouaniorum_2c_M_contig50_14473_1, E_crouaniorum_2c_M_contig56_14971_1, E_crouaniorum_2c_M_contig14_2883_1, E_crouaniorum_2c_M_contig66_16020_1, E_crouaniorum_2c_M_contig66_16019_1, E_crouaniorum_2c_M_contig4_11965_1, E_crouaniorum_2c_M_contig25_7461_1, E_crouaniorum_2c_M_contig17_3785_1, E_crouaniorum_2c_M_contig3_9284_1, E_crouaniorum_2c_M_contig3_9114_1